superpathway of L-phenylalanine and L-tyrosine biosynthesis

Organism: Eucalyptus grandis
Source: EgrandisCyc enzyme list, placed on PMN pathways by enzyme name (computationally predicted pathway/genome database)

Reaction steps:
[L-phenylalanine biosynthesis II]
1. chorismate => prephenate (EC 5.4.99.5; CHORISMATEMUT-RXN)
   enzyme: chorismate mutase, encoded by Eucgr.I01994, Eucgr.J00167
2. prephenate + L-glutamate <=> L-arogenate + 2-oxoglutarate (EC 2.6.1.79; PREPHENATE-TRANSAMINE-RXN)
   no enzyme is linked to this step in the database
3. H+ + L-arogenate => CO2 + H2O + L-phenylalanine (EC 4.2.1.91; CARBOXYCYCLOHEXADIENYL-DEHYDRATASE-RXN)
   enzyme: arogenate dehydratase, encoded by Eucgr.A01119, Eucgr.E04043, Eucgr.J00958, Eucgr.J00428
[L-tyrosine biosynthesis II]
4. L-arogenate + NADP+ => L-tyrosine + CO2 + NADPH (EC 1.3.1.78; RXN-5682)
   enzyme: arogenate dehydrogenase, encoded by Eucgr.J03082, Eucgr.J00162
   follows step 2

Genes (8): Eucgr.I01994, Eucgr.J00167, Eucgr.A01119, Eucgr.E04043, Eucgr.J00958, Eucgr.J00428, Eucgr.J03082, Eucgr.J00162

Identifier: PWY-3481
Pathway class: Amino Acid Biosynthesis
Sub-pathways: L-phenylalanine biosynthesis II; L-tyrosine biosynthesis II
Evidence in the reference record: computational

Summary (from the reference record of this pathway):
The three aromatic amino acids tryptophan, tyrosine, and phenylalanine are all derived from a common precursor chorismate. In tyrosine and phenylalanine biosynthesis, chorismate is first converted to an intermediate prephenate. There are two possible routes to synthesize phenylalanine or tyrosine from the intermediate prephenate: 1) via arogenate by the activity of prephenate aminotransferase, illustrated here, or 2) via phenylpyruvate by the activity of prephenate dehydratase for phenylalanine synthesis, or via hydroxyphenylpyruvate by the activity of prephenate dehydrogenase for tyrosine synthesis. The latter route has been confirmed in many microorganisms including E.coli and yeast. In fact, the two alternative routes have been reported co-exist in microorganisms. However, compiling evidence suggests that many plants may only employ the arogenate route for phenylalanine and tyrosine synthesis. There is so far no sound evidence support the other route in plants.
